Peptidoglycan biosynthesis in Nocardia speluncae

Class: Cell wall biogenesis. Proteins placed by automatic annotation (unreviewed entries).

Member: D-alanine--D-alanine ligase (EC 6.3.2.4). Genes: ddl (HGA13_19710, A0A846XKW6)
  2 D-alanine + ATP = D-alanyl-D-alanine + ADP + phosphate + H(+) [RHEA:11224]
Member: UDP-N-acetylmuramate dehydrogenase (EC 1.3.1.98). Genes: murB (HGA13_30580, A0A846XRG1)
  UDP-N-acetyl-alpha-D-muramate + NADP(+) = UDP-N-acetyl-3-O-(1-carboxyvinyl)-alpha-D-glucosamine + NADPH + H(+) [RHEA:12248]
Member: UDP-N-acetylmuramoyl-L-alanine--D-glutamate ligase (EC 6.3.2.9). Genes: murD (HGA13_26685, A0A846XK09)
  UDP-N-acetyl-alpha-D-muramoyl-L-alanine + D-glutamate + ATP = UDP-N-acetyl-alpha-D-muramoyl-L-alanyl-D-glutamate + ADP + phosphate + H(+) [RHEA:16429]
Member: UDP-N-acetylglucosamine 1-carboxyvinyltransferase (EC 2.5.1.7). Genes: murA (HGA13_28230, A0A846XMW8)
  phosphoenolpyruvate + UDP-N-acetyl-alpha-D-glucosamine = UDP-N-acetyl-3-O-(1-carboxyvinyl)-alpha-D-glucosamine + phosphate [RHEA:18681]
Member: UDP-N-acetylmuramate--L-alanine ligase (EC 6.3.2.8). Genes: murC (HGA13_26670, A0A846XK69)
  UDP-N-acetyl-alpha-D-muramate + L-alanine + ATP = UDP-N-acetyl-alpha-D-muramoyl-L-alanine + ADP + phosphate + H(+) [RHEA:23372]
Member: UDP-N-acetylmuramoyl-L-alanyl-D-glutamate--2,6-diaminopimelate ligase (EC 6.3.2.13). Genes: murE (HGA13_26700, A0A846XSU0)
  UDP-N-acetyl-alpha-D-muramoyl-L-alanyl-D-glutamate + meso-2,6-diaminopimelate + ATP = UDP-N-acetyl-alpha-D-muramoyl-L-alanyl-gamma-D-glutamyl-meso-2,6-diaminopimelate + ADP + phosphate + H(+) [RHEA:23676]
Member: peptidoglycan glycosyltransferase (EC 2.4.99.28). Genes: ftsW (HGA13_26680, A0A846XPL1)
  [GlcNAc-(1->4)-Mur2Ac(oyl-L-Ala-gamma-D-Glu-L-Lys-D-Ala-D-Ala)](n)-di-trans,octa-cis-undecaprenyl diphosphate + beta-D-GlcNAc-(1->4)-Mur2Ac(oyl-L-Ala-gamma-D-Glu-L-Lys-D-Ala-D-Ala)-di-trans,octa-cis-undecaprenyl diphosphate = [GlcNAc-(1->4)-Mur2Ac(oyl-L-Ala-gamma-D-Glu-L-Lys-D-Ala-D-Ala)](n+1)-di-trans,octa-cis-undecaprenyl diphosphate + di-trans,octa-cis-undecaprenyl diphosphate + H(+) [RHEA:23708]
Member: UDP-N-acetylmuramoyl-tripeptide--D-alanyl-D-alanine ligase (EC 6.3.2.10). Genes: murF (HGA13_26695, A0A846XQ41)
  D-alanyl-D-alanine + UDP-N-acetyl-alpha-D-muramoyl-L-alanyl-gamma-D-glutamyl-meso-2,6-diaminopimelate + ATP = UDP-N-acetyl-alpha-D-muramoyl-L-alanyl-gamma-D-glutamyl-meso-2,6-diaminopimeloyl-D-alanyl-D-alanine + ADP + phosphate + H(+) [RHEA:28374]
Member: phospho-N-acetylmuramoyl-pentapeptide-transferase (EC 2.7.8.13). Genes: mraY (HGA13_26690, A0A846XKW4)
  UDP-N-acetyl-alpha-D-muramoyl-L-alanyl-gamma-D-glutamyl-meso-2,6-diaminopimeloyl-D-alanyl-D-alanine + di-trans,octa-cis-undecaprenyl phosphate = di-trans,octa-cis-undecaprenyl diphospho-N-acetyl-alpha-D-muramoyl-L-alanyl-D-glutamyl-meso-2,6-diaminopimeloyl-D-alanyl-D-alanine + UMP [RHEA:28386]
Member: undecaprenyldiphospho-muramoylpentapeptide beta-N-acetylglucosaminyltransferase (EC 2.4.1.227). Genes: murG (HGA13_26675, A0A846XN43)
  di-trans,octa-cis-undecaprenyl diphospho-N-acetyl-alpha-D-muramoyl-L-alanyl-D-glutamyl-meso-2,6-diaminopimeloyl-D-alanyl-D-alanine + UDP-N-acetyl-alpha-D-glucosamine = di-trans,octa-cis-undecaprenyl diphospho-[N-acetyl-alpha-D-glucosaminyl-(1->4)]-N-acetyl-alpha-D-muramoyl-L-alanyl-D-glutamyl-meso-2,6-diaminopimeloyl-D-alanyl-D-alanine + UDP + H(+) [RHEA:31227]
Member: lipid II isoglutaminyl synthase (glutamine-hydrolyzing) (EC 6.3.5.13); glutaminase (EC 3.5.1.2). Genes: gatD (HGA13_23900, A0A846XNG8)
  beta-D-GlcNAc-(1->4)-Mur2Ac(oyl-L-Ala-gamma-D-Glu-L-Lys-D-Ala-D-Ala)-di-trans,octa-cis-undecaprenyl diphosphate + L-glutamine + ATP + H2O = beta-D-GlcNAc-(1->4)-Mur2Ac(oyl-L-Ala-D-isoglutaminyl-L-Lys-D-Ala-D-Ala)-di-trans,octa-cis-undecaprenyl diphosphate + L-glutamate + ADP + phosphate + H(+) [RHEA:57928]
  L-glutamine + H2O = L-glutamate + NH4(+) [RHEA:15889]
Member: lipid II isoglutaminyl synthase (glutamine-hydrolyzing) (EC 6.3.5.13). Genes: murT (HGA13_23895, A0A846XJB0)
  beta-D-GlcNAc-(1->4)-Mur2Ac(oyl-L-Ala-gamma-D-Glu-L-Lys-D-Ala-D-Ala)-di-trans,octa-cis-undecaprenyl diphosphate + L-glutamine + ATP + H2O = beta-D-GlcNAc-(1->4)-Mur2Ac(oyl-L-Ala-D-isoglutaminyl-L-Lys-D-Ala-D-Ala)-di-trans,octa-cis-undecaprenyl diphosphate + L-glutamate + ADP + phosphate + H(+) [RHEA:57928]
  beta-D-GlcNAc-(1->4)-Mur2Ac(oyl-L-Ala-gamma-D-O-P-Glu-L-Lys-D-Ala-D-Ala)-di-trans,octa-cis-undecaprenyl diphosphate + NH4(+) = beta-D-GlcNAc-(1->4)-Mur2Ac(oyl-L-Ala-D-isoglutaminyl-L-Lys-D-Ala-D-Ala)-di-trans,octa-cis-undecaprenyl diphosphate + phosphate + H(+) [RHEA:57932]
  beta-D-GlcNAc-(1->4)-Mur2Ac(oyl-L-Ala-gamma-D-Glu-L-Lys-D-Ala-D-Ala)-di-trans,octa-cis-undecaprenyl diphosphate + ATP = beta-D-GlcNAc-(1->4)-Mur2Ac(oyl-L-Ala-gamma-D-O-P-Glu-L-Lys-D-Ala-D-Ala)-di-trans,octa-cis-undecaprenyl diphosphate + ADP [RHEA:59488]
Other members. Genes: HGA13_05845 (A0A846XCW7), HGA13_11700 (A0A846XEC5), HGA13_17375 (A0A846XFG7), HGA13_25085 (A0A846XNQ0)
